Organism: Durio zibethinus
Source: MapMan bin assignment (PLAZA 5.0)

Genes assigned to this bin (2):
- Duzib151G0855
- Duzib212G0364

MapMan bin: Photosynthesis > photorespiration > glycine decarboxylase complex > dihydrolipoyl dehydrogenase component L-protein
Identifier: 1.3.4.3
Parent bin: Photosynthesis > photorespiration > glycine decarboxylase complex
